N-acetylneuraminate degradation in Streptomyces phyllanthi

Class: Amino-sugar metabolism. Proteins placed by automatic annotation (unreviewed entries).

Sub-pathway: D-fructose 6-phosphate from N-acetylneuraminate
Step 5 of 5: glucosamine-6-phosphate deaminase (EC 3.5.99.6). Genes: nagB (FNH04_08185, A0A5N8W0T3)
  alpha-D-glucosamine 6-phosphate + H2O = beta-D-fructose 6-phosphate + NH4(+) [RHEA:12172]
